Phosphatidylethanolamine biosynthesis in Clavispora lusitaniae ATCC 42720

Class: Phospholipid metabolism. Proteins placed by automatic annotation (unreviewed entries).

Sub-pathway: phosphatidylethanolamine from CDP-diacylglycerol
Step 1 of 2: CDP-diacylglycerol--serine O-phosphatidyltransferase (EC 2.7.8.8). Genes: CLUG_02718 (C4Y2F5)
  a CDP-1,2-diacyl-sn-glycerol + L-serine = a 1,2-diacyl-sn-glycero-3-phospho-L-serine + CMP + H(+) [RHEA:16913]
Step 2 of 2: phosphatidylserine decarboxylase (EC 4.1.1.65). Genes: PSD2 (CLUG_01798, C4Y0R6), PSD1 (CLUG_04473, C4Y8E5)
  a 1,2-diacyl-sn-glycero-3-phospho-L-serine + H(+) = a 1,2-diacyl-sn-glycero-3-phosphoethanolamine + CO2 [RHEA:20828]

Not placed at a step:
Other members. Genes: CLUG_01325 (C4XZE3)
